A KEGG organism pathway
Organism: Acaryochloris sp. 'Moss Beach' (Prokaryotes > Bacteria > Cyanobacteriota > Acaryochloris)
Derived from the reference map by orthology, which does not show that the pathway is active here.

## Reactions
L-Methionine => S-Adenosyl-L-methionine. Orthophosphate + Diphosphate + S-Adenosyl-L-methionine <=> ATP + L-Methionine + H2O (R00177, EC 2.5.1.6). Catalysed by S-adenosylmethionine synthetase: HRE53_24035.
cis-beta-D-Glucosyl-2-hydroxycinnamate => cis-2-Hydroxycinnamate. cis-beta-D-Glucosyl-2-hydroxycinnamate + H2O <=> cis-2-Hydroxycinnamate + D-Glucose (R04998, EC 3.2.1.21). Catalysed by beta-glucosidase: HRE53_12365; beta-glucosidase: HRE53_11045.

Name of this pathway: Biosynthesis of various plant secondary metabolites - Acaryochloris sp. 'Moss Beach'
KEGG pathway acam00999
Class: Metabolism > Biosynthesis of other secondary metabolites
